A KEGG organism pathway
Organism: Paenibacillus hexagrammi (Prokaryotes > Bacteria > Bacilli > Paenibacillus)
Genes are placed on KEGG's reference pathway by orthology. The organism may not use every step.
Only part of this genome's gene assignments is listed here.

[Genes]
* htpG (L0M14_18060): molecular chaperone HtpG [K04079]
* L0M14_03825: Hsp20/alpha crystallin family protein [K13993]

Name of this pathway: Protein processing in endoplasmic reticulum - Paenibacillus hexagrammi
KEGG pathway phex04141
Class: Genetic Information Processing > Folding, sorting and degradation
